Organism: Vibrio proteolyticus NBRC 13287. Proteins placed by automatic annotation (unreviewed entries).

Sub-pathway: N-formimidoyl-L-glutamate from L-histidine
Step 1 of 3: histidine ammonia-lyase (EC 4.3.1.3). Genes: hutH (VPR01S_08_00850, U3BLL4)
  L-histidine = trans-urocanate + NH4(+) [RHEA:21232]
Step 2 of 3: urocanate hydratase (EC 4.2.1.49). Genes: hutU (VPR01S_08_00860, U3BCK5)
  4-imidazolone-5-propanoate = trans-urocanate + H2O [RHEA:13101]
Step 3 of 3: imidazolonepropionase (EC 3.5.2.7). Genes: hutI (VPR01S_08_00880, U2ZIE9)
  4-imidazolone-5-propanoate + H2O = N-formimidoyl-L-glutamate [RHEA:23660]

Sub-pathway: L-glutamate from N-formimidoyl-L-glutamate (hydrolase route)
Step 1 of 1: formimidoylglutamase (EC 3.5.3.8). Genes: hutG (VPR01S_08_00870, U3A1D9)
  N-formimidoyl-L-glutamate + H2O = formamide + L-glutamate [RHEA:22492]

Pathway: L-histidine degradation into L-glutamate (amino-acid degradation) in Vibrio proteolyticus NBRC 13287.
